A KEGG organism pathway
Organism: Cryptococcus depauperatus (Eukaryotes > Fungi > Basidiomycetes > Tremellomycetes)
Genes are placed on KEGG's reference pathway by orthology. The organism may not use every step.

## Reaction sequence 1 (genes listed for only part of it)
1) GTP => Formamidopyrimidine nucleoside triphosphate. GTP + H2O <=> Formamidopyrimidine nucleoside triphosphate (R00428, EC 3.5.4.16). Catalysed by GTP cyclohydrolase IA: L203_101820 (91086033).
2) Formamidopyrimidine nucleoside triphosphate => 2,5-Diaminopyrimidine nucleoside triphosphate. Formamidopyrimidine nucleoside triphosphate + H2O <=> 2,5-Diaminopyrimidine nucleoside triphosphate + Formate (R05046, EC 3.5.4.16). Catalysed by GTP cyclohydrolase IA: L203_101820.
3) 2,5-Diaminopyrimidine nucleoside triphosphate <=> 2,5-Diamino-6-(5'-triphosphoryl-3',4'-trihydroxy-2'-oxopentyl)-amino-4-oxopyrimidine (R05048, EC 3.5.4.16). Catalysed by GTP cyclohydrolase IA: L203_101820.
4) 2,5-Diamino-6-(5'-triphosphoryl-3',4'-trihydroxy-2'-oxopentyl)-amino-4-oxopyrimidine => 7,8-Dihydroneopterin 3'-triphosphate. 7,8-Dihydroneopterin 3'-triphosphate + H2O <=> 2,5-Diamino-6-(5'-triphosphoryl-3',4'-trihydroxy-2'-oxopentyl)-amino-4-oxopyrimidine (R04639, EC 3.5.4.16). Catalysed by GTP cyclohydrolase IA: L203_101820.
5) 7,8-Dihydroneopterin 3'-triphosphate => Dihydroneopterin phosphate. Reaction R04638. No gene is listed for this step.
6) Dihydroneopterin phosphate => 7,8-Dihydroneopterin. Reaction R04621. No gene is listed for this step.
7) 7,8-Dihydroneopterin => 6-(Hydroxymethyl)-7,8-dihydropterin. 7,8-Dihydroneopterin <=> Glycolaldehyde + 6-(Hydroxymethyl)-7,8-dihydropterin (R03504, EC 4.1.2.25). Catalysed by dihydroneopterin aldolase / 2-amino-4-hydroxy-6-hydroxymethyldihydropteridine diphosphokinase / dihydropteroate synthase: L203_101004 (91085218).
8) 6-(Hydroxymethyl)-7,8-dihydropterin => 6-Hydroxymethyl-7,8-dihydropterin diphosphate. ATP + 6-(Hydroxymethyl)-7,8-dihydropterin <=> AMP + 6-Hydroxymethyl-7,8-dihydropterin diphosphate (R03503, EC 2.7.6.3). Catalysed by dihydroneopterin aldolase / 2-amino-4-hydroxy-6-hydroxymethyldihydropteridine diphosphokinase / dihydropteroate synthase: L203_101004.
9) From the product of step 7: 6-(Hydroxymethyl)-7,8-dihydropterin => Dihydropteroate. 6-(Hydroxymethyl)-7,8-dihydropterin + 4-Aminobenzoate <=> Dihydropteroate + H2O (R03066, EC 2.5.1.15). Catalysed by dihydroneopterin aldolase / 2-amino-4-hydroxy-6-hydroxymethyldihydropteridine diphosphokinase / dihydropteroate synthase: L203_101004.
10) From the product of step 8: 6-Hydroxymethyl-7,8-dihydropterin diphosphate => Dihydropteroate. 6-Hydroxymethyl-7,8-dihydropterin diphosphate + 4-Aminobenzoate <=> Diphosphate + Dihydropteroate (R03067, EC 2.5.1.15). Catalysed by dihydroneopterin aldolase / 2-amino-4-hydroxy-6-hydroxymethyldihydropteridine diphosphokinase / dihydropteroate synthase: L203_101004.
11) Dihydropteroate => Dihydrofolate. ATP + Dihydropteroate + L-Glutamate <=> ADP + Orthophosphate + Dihydrofolate (R02237, EC 6.3.2.12, 6.3.2.17). Catalysed by folylpolyglutamate synthase: L203_105552 (91089761); dihydrofolate synthase: L203_105661 (91089870).
12) Dihydrofolate <=> Tetrahydrofolate. Tetrahydrofolate + NAD+ <=> Dihydrofolate + NADH + H+ (R00936, EC 1.5.1.3). Catalysed by dihydrofolate reductase: L203_104543 (91088753). Alternatively: Tetrahydrofolate + NADP+ <=> Dihydrofolate + NADPH + H+ (R00939, EC 1.5.1.3). Catalysed by dihydrofolate reductase: L203_104543.

## Further reactions
  GTP => 2,5-Diamino-6-(5-phospho-D-ribosylamino)pyrimidin-4(3H)-one. GTP + 4 H2O <=> Formate + 2,5-Diamino-6-(5-phospho-D-ribosylamino)pyrimidin-4(3H)-one + 2 Orthophosphate (R00425, EC 3.5.4.25). Catalysed by GTP cyclohydrolase II: L203_105709 (91089918).
  Dihydrofolate <=> Folate. Dihydrofolate + NAD+ <=> Folate + NADH + H+ (R02235, EC 1.5.1.3). Catalysed by dihydrofolate reductase: L203_104543.
  Folate => Tetrahydrofolate. Tetrahydrofolate + 2 NAD+ <=> Folate + 2 NADH + 2 H+ (R00937, EC 1.5.1.3). Catalysed by dihydrofolate reductase: L203_104543.
  Tetrahydrofolate <=> THF-L-glutamate. ATP + Tetrahydrofolate + L-Glutamate <=> ADP + Orthophosphate + THF-L-glutamate (R00942, EC 6.3.2.17). Catalysed by folylpolyglutamate synthase: L203_105552.
  Folate => Tetrahydrofolate. Tetrahydrofolate + 2 NADP+ <=> Folate + 2 NADPH + 2 H+ (R00940, EC 1.5.1.3). Catalysed by dihydrofolate reductase: L203_104543.
  Dihydrofolate <=> Folate. Dihydrofolate + NADP+ <=> Folate + NADPH + H+ (R02236, EC 1.5.1.3). Catalysed by dihydrofolate reductase: L203_104543.
  7,8-Dihydrobiopterin => Tetrahydrobiopterin. Tetrahydrobiopterin + NADP+ <=> 7,8-Dihydrobiopterin + NADPH + H+ (R11765, EC 1.5.1.3). Catalysed by dihydrofolate reductase: L203_104543.
  Chorismate => 4-Amino-4-deoxychorismate. Chorismate + L-Glutamine <=> 4-Amino-4-deoxychorismate + L-Glutamate (R01716, EC 2.6.1.85). Catalysed by para-aminobenzoate synthetase: L203_102808 (91087019).
  4-Amino-4-deoxychorismate => 4-Aminobenzoate. 4-Amino-4-deoxychorismate <=> 4-Aminobenzoate + Pyruvate (R05553, EC 4.1.3.38). Catalysed by 4-amino-4-deoxychorismate lyase: L203_101331 (91085544).
  THF-polyglutamate <=> THF-polyglutamate. ATP + THF-polyglutamate(n) + L-Glutamate <=> ADP + Orthophosphate + THF-polyglutamate(n+1) (R04241, EC 6.3.2.17). Catalysed by folylpolyglutamate synthase: L203_105552.

The pathway described above: Folate biosynthesis - Cryptococcus depauperatus
KEGG pathway cdep00790
Class: Metabolism > Metabolism of cofactors and vitamins
